Pathway: beta-Lactam resistance - Turicibacter sanguinis
KEGG pathway tsg01501
Organism: Turicibacter sanguinis (Prokaryotes > Bacteria > other Bacillota > Turicibacter)
Projected from a reference pathway through KEGG orthologs, so not all of it need apply to this organism.
Class: Human Diseases > Drug resistance: antimicrobial

[Interactions and regulation (reference wiring, genes placed by orthology)]
Key: -> activation, -| inhibition, => induced expression, =| repressed expression, --- binding, -+- dissociation, ..> indirect effect, -/- lost interaction, ... state change.
beta-Lactam antibiotics -| HLK68_09445 [mrcA]
beta-Lactam antibiotics -> HLK68_01450 [oppA] group (HLK68_01450 [oppA], HLK68_03190 [oppA], HLK68_10710 [oppA], HLK68_11690 [oppA], HLK68_01445 [oppB], HLK68_03185 [oppB], HLK68_11695 [oppB], HLK68_01440 [oppC], HLK68_03180 [oppC], HLK68_11700 [oppC], HLK68_01435 [oppD], HLK68_03175 [oppD], HLK68_11705 [oppD], HLK68_01430 [oppF], HLK68_03170 [oppF], HLK68_11710 [oppF]) (indirect effect)

[Genes]
HLK68_01450: peptide ABC transporter substrate-binding protein [K15580]
HLK68_03190: peptide ABC transporter substrate-binding protein [K15580]
HLK68_10710: peptide ABC transporter substrate-binding protein [K15580]
HLK68_11690: peptide ABC transporter substrate-binding protein [K15580]
HLK68_01445: ABC transporter permease [K15581]
HLK68_03185: ABC transporter permease [K15581]
HLK68_11695: ABC transporter permease [K15581]
HLK68_01440: ABC transporter permease [K15582]
HLK68_03180: ABC transporter permease [K15582]
HLK68_11700: ABC transporter permease [K15582]
HLK68_01435: ABC transporter ATP-binding protein [K15583]
HLK68_03175: ABC transporter ATP-binding protein [K15583]
HLK68_11705: ABC transporter ATP-binding protein [K15583]
HLK68_01430: ATP-binding cassette domain-containing protein [K10823]
HLK68_03170: ABC transporter ATP-binding protein [K10823]
HLK68_11710: ATP-binding cassette domain-containing protein [K10823]
HLK68_09445: PBP1A family penicillin-binding protein [K05366; EC 2.4.99.28, 3.4.16.4]
